L-tryptophan biosynthesis in Wallemia mellicola CBS 633.66

Class: Amino-acid biosynthesis. Proteins placed by automatic annotation (unreviewed entries).

Sub-pathway: L-tryptophan from chorismate
Step 4 of 5: indole-3-glycerol-phosphate synthase (EC 4.1.1.48); phosphoribosylanthranilate isomerase (EC 5.3.1.24); anthranilate synthase (EC 4.1.3.27). Genes: WALSEDRAFT_18867 (I4YC16)
  1-(2-carboxyphenylamino)-1-deoxy-D-ribulose 5-phosphate + H(+) = (1S,2R)-1-C-(indol-3-yl)glycerol 3-phosphate + CO2 + H2O [RHEA:23476]
  N-(5-phospho-beta-D-ribosyl)anthranilate = 1-(2-carboxyphenylamino)-1-deoxy-D-ribulose 5-phosphate [RHEA:21540]
  chorismate + L-glutamine = anthranilate + pyruvate + L-glutamate + H(+) [RHEA:21732]
Step 5 of 5: tryptophan synthase (EC 4.2.1.20). Genes: WALSEDRAFT_30707 (I4YIS7)
  (1S,2R)-1-C-(indol-3-yl)glycerol 3-phosphate + L-serine = D-glyceraldehyde 3-phosphate + L-tryptophan + H2O [RHEA:10532]

Not placed at a step:
Other members. Genes: WALSEDRAFT_60673 (I4YAK1)
